Pathway: Riboflavin metabolism - Molothrus ater (brown-headed cowbird)
KEGG pathway mate00740
Organism: Molothrus ater (brown-headed cowbird) (Eukaryotes > Animals > Birds > Passeriformes)
Projected from a reference pathway through KEGG orthologs, so not all of it need apply to this organism.
Only part of this genome's gene assignments is listed here.
Class: Metabolism > Metabolism of cofactors and vitamins

[Reactions]
- Riboflavin => FMN. ATP + Riboflavin <=> ADP + FMN (R00549, EC 2.7.1.26). Catalysed by riboflavin kinase: RFK (118699471).
- FMN => FAD. ATP + FMN <=> Diphosphate + FAD (R00161, EC 2.7.7.2). Catalysed by FAD synthetase: FLAD1 (118695967).
- FMN => Riboflavin. FMN + H2O <=> Riboflavin + Orthophosphate (R00548, EC 3.1.3.2). Catalysed by tartrate-resistant acid phosphatase type 5: ACP5 (118697443).
- FAD => FMN. FAD + H2O <=> AMP + FMN (R00160, EC 3.6.1.9). Catalysed by ectonucleotide pyrophosphatase/phosphodiesterase family member 1/3: 118700172.
